Photosynthesis > photophosphorylation > photosystem II > PS-II complex > component PsbZ
Triticum aestivum, MapMan bin assignment (PLAZA 5.0)

Identifier: 1.1.1.2.14
Parent bin: Photosynthesis > photophosphorylation > photosystem II > PS-II complex

Genes assigned to this bin (12):
- TraesCS2D03G1328900
- TraesCS5A03G1142600
- psbZ (photosystem II protein Z)
- TraesCS5D03G1012100
- TraesCS1D03G0160300
- TraesCS5D03G0021800
- TraesCS4B03G0423700
- TraesCS3A03G1129300
- TraesCS3D03G1051200
- TraesCS1B03G1088800
- TraesCS4D03G0346800
- TraesCS1D03G0463400
